AMP biosynthesis via de novo pathway in Odontophorus gujanensis

Class: Purine metabolism. Proteins placed by automatic annotation (unreviewed entries).

Sub-pathway: AMP from IMP
Step 1 of 2: adenylosuccinate synthase (EC 6.3.4.4). Genes: Adss (ODOGUJ_R00634, A0A7K9YWD8)
  IMP + L-aspartate + GTP = N(6)-(1,2-dicarboxyethyl)-AMP + GDP + phosphate + 2 H(+) [RHEA:15753]
Step 2 of 2: adenylosuccinate lyase (EC 4.3.2.2). Genes: Adsl (ODOGUJ_R13435, A0A7K9YM80)
  N(6)-(1,2-dicarboxyethyl)-AMP = fumarate + AMP [RHEA:16853]
  (2S)-2-[5-amino-1-(5-phospho-beta-D-ribosyl)imidazole-4-carboxamido]succinate = 5-amino-1-(5-phospho-beta-D-ribosyl)imidazole-4-carboxamide + fumarate [RHEA:23920]
